Phenylalanine metabolism in Lachnoanaerobaculum gingivalis
Subsystem of 2490855.3 (emmamglass/ProbioticsAndWomensHealth), a genome-scale metabolic model of Lachnoanaerobaculum gingivalis. It holds 10 reactions and 17 genes.
The model file names no subsystems; reactions are grouped by the subsystem or pathway that their identifiers have in BiGG, VMH, KEGG or MetaCyc, so a group may be only a fragment of its pathway.
Gene identifiers with a prefix, such as meye:TL18_07665, appear to be sequence matches in KEGG and can belong to other species.

1. 3-Hydroxyadipyl-Coa Dehydrogenase (rxn37809_c), EC 1.1.1.157, 1.1.1.35
   (3S)-3-Hydroxyadipyl-CoA + NAD <=> 3-Oxoadipyl-CoA + NADH + H+  (cytosol)
   Genes: meye:TL18_07665 or lua:D4A81_11720

2. Acetaldehyde Dehydrogenase (Acetylating) (rxn32711_c), EC 1.2.1.10
   NAD + CoA + Acetaldehyde <=> NADH + Acetyl-CoA + H+  (cytosol)
   Genes: lua:D4A81_10750

3. Caffeoyl-CoA O-methyltransferase (rxn33688_c), EC 2.1.1.104
   Caffeoyl-CoA + S-Adenosyl-L-methionine <=> Feruloyl-CoA + S-Adenosyl-homocysteine + H+  (cytosol)
   Genes: bce:BC4378

4. 2-phenylacetamide amidohydrolase (rxn32389_c), EC 3.5.1.4
   2-Phenylacetamide + H2O + H+ <=> NH3 + PACT  (cytosol)
   Genes: fbt:D770_25305 or lagg:B0E33_10030 or vei:Veis_0353 or lbw:C3V36_01925

5. Phenylacetate-Coa Ligase (rxn30045_c), EC 6.2.1.30
   PACT + ATP + CoA => Phenylacetyl-CoA + PPi + AMP + 2 H+  (cytosol)
   Genes: dba:Dbac_1405 or dwd:DSCW_47150 or dov:DSCO28_35770 or dalk:DSCA_28400

6. R09840 (rxn16681_c), EC 3.1.2.-
   H2O + Phenylacetyl-CoA => 2-phenylacetate + CoA + H+  (cytosol)
   Genes: lua:D4A81_05975

7. Phenylalanine Transaminase (rxn38254_c), EC 2.6.1.1, 2.6.1.5, 2.6.1.57
   L-Glutamate + Phenylpyruvate <=> 2-Oxoglutarate + L-Phenylalanine  (cytosol)
   Genes: lua:D4A81_05795 or mdv:C5Q96_00430

8. 2-hydroxy-6-ketononotrienedioate hydrolase (rxn04604_c), EC 3.7.1.-, 3.7.1.14
   2-Hydroxy-6-ketononatrienedioate + H2O => Oxopent-4-enoate + H+ + Fumarate  (cytosol)
   Genes: tah:SU86_001130

9. 2-Hydroxy-6-Oxonona-2,4-Diene-1,9-Dioate Succinylhydrolase (rxn01895_c), EC 3.7.1.-, 3.7.1.14
   2-Hydroxy-6-oxonona-2,4-diene-1,9-dioate + H2O => Succinate + H+ + Oxopent-4-enoate  (cytosol)
   Genes: tah:SU86_001130

10. N-Benzoylglycine amidohydrolase (rxn01037_c), EC 3.5.1.32
   Hippurate + H2O <=> Glycine + Benzoate  (cytosol)
   Genes: ler:GNG29_18305

Genes: meye:TL18_07665, lua:D4A81_11720, dba:Dbac_1405, dwd:DSCW_47150, dov:DSCO28_35770, dalk:DSCA_28400, lua:D4A81_10750, bce:BC4378, lua:D4A81_05975, fbt:D770_25305, lagg:B0E33_10030, vei:Veis_0353, lbw:C3V36_01925, lua:D4A81_05795, mdv:C5Q96_00430, tah:SU86_001130, ler:GNG29_18305